MapMan bin: Protein modification > phosphorylation > protein serine/threonine phosphatase superfamily > PPM/PP2C Mn/Mg-dependent phosphatase families > clade I phosphatase
Species: Lolium perenne
Database: MapMan bin assignment (PLAZA 5.0)
Identifier: 18.4.25.2.9
Parent bin: Protein modification > phosphorylation > protein serine/threonine phosphatase superfamily > PPM/PP2C Mn/Mg-dependent phosphatase families

Genes assigned to this bin (1):
- V3.Lp_chr6_0G5416
